Organism: Sorghum bicolor
Source: MapMan bin assignment (PLAZA 5.0)

Genes assigned to this bin (1):
- LOC8085492 (xyloglucan galactosyltransferase KATAMARI1 homolog)

MapMan bin: Cell wall organisation > hemicellulose > xyloglucan > biosynthesis > 1,2-beta-galactosyltransferase (MUR3)
Identifier: 21.2.1.1.3
Parent bin: Cell wall organisation > hemicellulose > xyloglucan > biosynthesis
